LPS core biosynthesis in Tenacibaculum lutimaris

Class: Bacterial outer membrane biogenesis. Proteins placed by automatic annotation (unreviewed entries).

Member: lipid IVA 3-deoxy-D-manno-octulosonic acid transferase (EC 2.4.99.12). Genes: C8N26_0829 (A0A420E264)
  lipid IVA (E. coli) + CMP-3-deoxy-beta-D-manno-octulosonate = alpha-Kdo-(2->6)-lipid IVA (E. coli) + CMP + H(+) [RHEA:28066]
